Glycerophospholipid metabolism - Gossypium hirsutum (upland cotton)
KEGG pathway ghi00564
Organism: Gossypium hirsutum (upland cotton) (Eukaryotes > Plants > Eudicots > Mallow family)
Projected from a reference pathway through KEGG orthologs, so not all of it need apply to this organism.
Class: Metabolism > Lipid metabolism

## Phosphatidylethanolamine (PE) biosynthesis, ethanolamine => PE (module M00092, complete in this genome)
Step 1: Ethanolamine => Ethanolamine phosphate. ATP + Ethanolamine <=> ADP + Ethanolamine phosphate (R01468, EC 2.7.1.82). Catalysed by ethanolamine kinase: 107901286, 107909219, 107939424, 107953706, 121202974; choline/ethanolamine kinase: 107904919, 107914080, 107915185, 107957515, 107962303, 121203063, 121229003.
Step 2: Ethanolamine phosphate => CDP-ethanolamine. CTP + Ethanolamine phosphate <=> Diphosphate + CDP-ethanolamine (R02038, EC 2.7.7.14). Catalysed by ethanolamine-phosphate cytidylyltransferase: 107897857, 107906190, 107924437, 107935960, 107937196, 121225265.
Step 3: CDP-ethanolamine => Phosphatidylethanolamine. CDP-ethanolamine + 1,2-Diacyl-sn-glycerol <=> CMP + Phosphatidylethanolamine (R02057, EC 2.7.8.1). Catalysed by ethanolaminephosphotransferase: 107893848, 107895481, 107898745, 107903917, 107938064, 121228315.

## Phosphatidylcholine (PC) biosynthesis, choline => PC (module M00090, partly present)
Step 1: Choline => Choline phosphate. ATP + Choline <=> ADP + Choline phosphate (R01021, EC 2.7.1.32). Catalysed by choline/ethanolamine kinase: 107904919, 107914080, 107915185, 107957515, 107962303, 121203063, 121229003.
Step 2: Choline phosphate => CDP-choline. CTP + Choline phosphate <=> Diphosphate + CDP-choline (R01890, EC 2.7.7.15). Catalysed by choline-phosphate cytidylyltransferase: 107912661, 107954865, 107955684, 121203552.
Step 3: CDP-choline => Phosphatidylcholine. Reaction R01321. No gene is listed for this step.

## Phosphatidylethanolamine (PE) biosynthesis, PA => PS => PE (module M00093, partly present)
Step 1: Phosphatidate => CDP-diacylglycerol. CTP + Phosphatidate <=> Diphosphate + CDP-diacylglycerol (R01799, EC 2.7.7.41). Catalysed by phosphatidate cytidylyltransferase: 107905679, 107907414, 107918072, 107920618, 107922527, 107924897, 107926308, 107930436, 107952767, 107954566, 107963710.
Step 2: CDP-diacylglycerol => Phosphatidylserine. Reaction R01800. No gene is listed for this step.
Step 3: Phosphatidylserine => Phosphatidylethanolamine. Phosphatidylserine <=> Phosphatidylethanolamine + CO2 (R02055, EC 4.1.1.65). Catalysed by phosphatidylserine decarboxylase: 107929224, 107929560, 107932289, 107943413.

## Further reactions
* Phosphatidyl-N-methylethanolamine => Phosphatidyl-N-dimethylethanolamine. S-Adenosyl-L-methionine + Phosphatidyl-N-methylethanolamine <=> S-Adenosyl-L-homocysteine + Phosphatidyl-N-dimethylethanolamine (R03424, EC 2.1.1.71). Catalysed by phosphatidyl-N-methylethanolamine N-methyltransferase: 107901686, 107962277.
* Phosphatidyl-N-dimethylethanolamine => Phosphatidylcholine. S-Adenosyl-L-methionine + Phosphatidyl-N-dimethylethanolamine <=> S-Adenosyl-L-homocysteine + Phosphatidylcholine (R01320, EC 2.1.1.71). Catalysed by phosphatidyl-N-methylethanolamine N-methyltransferase: 107901686, 107962277.
* Phosphatidylcholine => Phosphatidate. Phosphatidylcholine + H2O <=> Phosphatidate + Choline (R01310, EC 3.1.4.4). Catalysed by phospholipase D1/2: 107887211, 107896648, 107897264, 107904983, 107906879, 107908522, 107911935, 107911938, 107914161, 107917379, 107918952, 107927004, 107930070, 107931713, 107933195, 107936142, 107937367, 107937835, 107944262, 107945790, 107947492, 107950668, 107951929, 107953418, 107953783, 107957274, 107957278, 107957616, 107958953, 121204538, 121211302, 121213723, 121222258; phospholipase D3/4: 107901661, 107953736, 121231998.
* Phosphatidate => 1,2-Diacyl-sn-glycerol. Phosphatidate + H2O <=> 1,2-Diacyl-sn-glycerol + Orthophosphate (R02239, EC 3.1.3.4). Catalysed by phosphatidate phosphatase LPIN: 107889724, 107891016, 107894222, 107899268, 107905560, 107910743, 107940184, 107940316, 107942651, 107948350, 107958112; diacylglycerol diphosphate phosphatase / phosphatidate phosphatase: 107899377, 107903076, 107904046, 107904048, 107923738, 107960069, 107960070.
* 1,2-Diacyl-sn-glycerol => Phosphatidate. ATP + 1,2-Diacyl-sn-glycerol <=> ADP + Phosphatidate (R02240, EC 2.7.1.107). Catalysed by diacylglycerol kinase (ATP): 107894122, 107903315, 107909183, 107916662, 107918202, 107920448, 107928256, 107932619, 107941448, 107942805, 107943915, 107946150, 107951241, 107953473, 107958693, 121212631.
* Phosphatidylcholine => Choline phosphate + 1,2-Diacyl-sn-glycerol. Phosphatidylcholine + H2O <=> 1,2-Diacyl-sn-glycerol + Choline phosphate (R01312, EC 3.1.4.3). Catalysed by phospholipase C: 107912080, 107913558, 107920295, 107924324, 107928748, 107944827, 107950357, 107953170, 107954330, 121219313.
* Phosphatidylcholine => 1-Acyl-sn-glycero-3-phosphocholine. Phosphatidylcholine + H2O <=> 1-Acyl-sn-glycero-3-phosphocholine + Fatty acid (R01315, EC 3.1.1.4). Catalysed by secretory phospholipase A2: 107907375, 107907519; TAG lipase / steryl ester hydrolase / phospholipase A2 / LPA acyltransferase: 107935538, 107954455.
* 1-Acyl-sn-glycero-3-phosphocholine => Phosphatidylcholine. Acyl-CoA + 1-Acyl-sn-glycero-3-phosphocholine <=> CoA + Phosphatidylcholine (R01318, EC 2.3.1.23). Catalysed by lysophosphatidylcholine acyltransferase / lyso-PAF acetyltransferase: 107904945, 107911934, 107916641, 107920970, 107923551, 107938915, 107940102, 107945629, 107957280, 107957568; lysophospholipid acyltransferase: 107887135, 107902543, 107910660, 107930863, 107939228, 107960123.
* Phosphatidylcholine => 2-Acyl-sn-glycero-3-phosphocholine. Phosphatidylcholine + H2O <=> 2-Acyl-sn-glycero-3-phosphocholine + Fatty acid (R01316, EC 3.1.1.32). Catalysed by phospholipase A1: 107919750, 107938619, 107947483, 107947484, 107952205; phospholipase A1: 107909109, 107916452, 107928340, 107937523, 107960271, 121230856.
* sn-Glycero-3-phosphocholine => sn-Glycerol 3-phosphate + Choline. sn-Glycero-3-phosphocholine + H2O <=> Choline + sn-Glycerol 3-phosphate (R01030, EC 3.1.4.46). Catalysed by glycerophosphoryl diester phosphodiesterase: 107941453, 107953482; glycerophosphodiester phosphodiesterase: 107886704, 107893244, 107897301, 107909535, 107914174, 107935840.
* sn-Glycerol 3-phosphate <=> Glycerone phosphate. sn-Glycerol 3-phosphate + NAD+ <=> Glycerone phosphate + NADH + H+ (R00842, EC 1.1.1.8). Catalysed by glycerol-3-phosphate dehydrogenase (NAD+): 107888713, 107889415, 107891323, 107892221, 107900567, 107926086, 107931593, 107962101, 107962228.
* 1-Acyl-sn-glycerol 3-phosphate => Phosphatidate. Phosphatidate + CoA <=> 1-Acyl-sn-glycerol 3-phosphate + Acyl-CoA (R02241, EC 2.3.1.51). Catalysed by 1-acyl-sn-glycerol-3-phosphate acyltransferase: 107900054, 107906892, 107958945, 107961667; lysocardiolipin and lysophospholipid acyltransferase: 107894195, 107942854, 107943003, 121212239; lysophospholipid acyltransferase: 107887135, 107902543, 107910660, 107930863, 107939228, 107960123; lysophosphatidic acid acyltransferase / lysophosphatidylinositol acyltransferase: 107889540, 107891288, 107922390, 121214006, 121220165; TAG lipase / steryl ester hydrolase / phospholipase A2 / LPA acyltransferase: 107935538, 107954455.
* sn-Glycerol 3-phosphate <=> Glycerone phosphate. sn-Glycerol 3-phosphate + FAD <=> Glycerone phosphate + FADH2 (R00848, EC 1.1.5.3). Catalysed by glycerol-3-phosphate dehydrogenase: 107904279, 107941675, 107942506, 107943654.
* sn-Glycerol 3-phosphate => 1-Acyl-sn-glycerol 3-phosphate. sn-Glycerol 3-phosphate + Acyl-CoA <=> 1-Acyl-sn-glycerol 3-phosphate + CoA (R00851, EC 2.3.1.15). Catalysed by glycerol-3-phosphate O-acyltransferase: 107912169, 107920823, 107930654, 107938592, 107942645, 121215630; glycerol-3-phosphate O-acyltransferase 3/4: 107898540, 107908616, 107922835, 107939384; glycerol-3-phosphate acyltransferase: 107889764, 107890975, 107893822, 107899048, 107910705, 107911527, 107918203, 107924404, 107926861, 107929998, 107930127, 107934309, 107942117, 107945497, 107955131, 107959863, 107961543, 107962466.
* CDP-glycerol => sn-Glycerol 3-phosphate. CDP-glycerol + H2O <=> CMP + sn-Glycerol 3-phosphate (R00855, EC 3.6.1.16). Catalysed by manganese-dependent ADP-ribose/CDP-alcohol diphosphatase: 107887289, 107946572, 107949731, 121224249.
* Acyl-CoA + sn-Glycerol 3-phosphate => 2-Acyl-sn-glycerol 3-phosphate. sn-Glycerol 3-phosphate + Acyl-CoA <=> 2-Acyl-sn-glycerol 3-phosphate + CoA (R06872, EC 2.3.1.198). Catalysed by glycerol-3-phosphate acyltransferase: 107889764, 107890975, 107893822, 107899048, 107910705, 107911527, 107918203, 107924404, 107926861, 107929998, 107930127, 107934309, 107942117, 107945497, 107955131, 107959863, 107961543, 107962466.
* Phosphatidylserine => 2-Acyl-sn-glycero-3-phosphoserine. Phosphatidylserine + H2O <=> 2-Acyl-sn-glycero-3-phosphoserine + Fatty acid (R04034, EC 3.1.1.32). Catalysed by phospholipase A1: 107919750, 107938619, 107947483, 107947484, 107952205; phospholipase A1: 107909109, 107916452, 107928340, 107937523, 107960271, 121230856.
* 2-Acyl-sn-glycero-3-phosphocholine => sn-Glycero-3-phosphocholine. 2-Acyl-sn-glycero-3-phosphocholine + H2O <=> sn-Glycero-3-phosphocholine + Fatty acid (R02747, EC 3.1.1.5). Catalysed by lysophospholipase II: 107897208, 107901280, 107906476, 107907259, 107907442, 107914846, 107931996, 107937382, 107938811, 107962631, 121217700, 121230815.
* Phosphatidylethanolamine => Phosphatidate. Phosphatidylethanolamine + H2O <=> Ethanolamine + Phosphatidate (R02051, EC 3.1.4.4). Catalysed by phospholipase D1/2: 107887211, 107896648, 107897264, 107904983, 107906879, 107908522, 107911935, 107911938, 107914161, 107917379, 107918952, 107927004, 107930070, 107931713, 107933195, 107936142, 107937367, 107937835, 107944262, 107945790, 107947492, 107950668, 107951929, 107953418, 107953783, 107957274, 107957278, 107957616, 107958953, 121204538, 121211302, 121213723, 121222258; phospholipase D3/4: 107901661, 107953736, 121231998.
* Phosphatidylethanolamine => Ethanolamine phosphate + 1,2-Diacyl-sn-glycerol. Phosphatidylethanolamine + H2O <=> 1,2-Diacyl-sn-glycerol + Ethanolamine phosphate (R02052, EC 3.1.4.3). Catalysed by phospholipase C: 107912080, 107913558, 107920295, 107924324, 107928748, 107944827, 107950357, 107953170, 107954330, 121219313.
* Ethanolamine phosphate => N-Methylethanolamine phosphate. S-Adenosyl-L-methionine + Ethanolamine phosphate <=> S-Adenosyl-L-homocysteine + N-Methylethanolamine phosphate (R02037, EC 2.1.1.103). Catalysed by phosphoethanolamine N-methyltransferase: 107887176, 107908485, 107931051, 107944617.
* N-Methylethanolamine phosphate => Phosphodimethylethanolamine. S-Adenosyl-L-methionine + N-Methylethanolamine phosphate <=> S-Adenosyl-L-homocysteine + Phosphodimethylethanolamine (R06868, EC 2.1.1.103). Catalysed by phosphoethanolamine N-methyltransferase: 107887176, 107908485, 107931051, 107944617.
* Phosphodimethylethanolamine => Choline phosphate. S-Adenosyl-L-methionine + Phosphodimethylethanolamine <=> S-Adenosyl-L-homocysteine + Choline phosphate (R06869, EC 2.1.1.103). Catalysed by phosphoethanolamine N-methyltransferase: 107887176, 107908485, 107931051, 107944617.
* Phosphatidylethanolamine => 1-Acyl-sn-glycero-3-phosphoethanolamine. Phosphatidylethanolamine + H2O <=> 1-Acyl-sn-glycero-3-phosphoethanolamine + Fatty acid (R02053, EC 3.1.1.4). Catalysed by secretory phospholipase A2: 107907375, 107907519; TAG lipase / steryl ester hydrolase / phospholipase A2 / LPA acyltransferase: 107935538, 107954455.
* sn-Glycero-3-phosphoethanolamine => Ethanolamine + sn-Glycerol 3-phosphate. sn-Glycero-3-phosphoethanolamine + H2O <=> Ethanolamine + sn-Glycerol 3-phosphate (R01470, EC 3.1.4.46). Catalysed by glycerophosphoryl diester phosphodiesterase: 107941453, 107953482; glycerophosphodiester phosphodiesterase: 107886704, 107893244, 107897301, 107909535, 107914174, 107935840.
* 1-Acyl-sn-glycero-3-phosphoethanolamine => Phosphatidylethanolamine. Phosphatidylethanolamine + CoA <=> 1-Acyl-sn-glycero-3-phosphoethanolamine + Acyl-CoA (R04480, EC 2.3.1.23). Catalysed by lysophospholipid acyltransferase: 107887135, 107902543, 107910660, 107930863, 107939228, 107960123.
* Phosphatidylethanolamine => 2-Acyl-sn-glycero-3-phosphoethanolamine. Phosphatidylethanolamine + H2O <=> 2-Acyl-sn-glycero-3-phosphoethanolamine + Fatty acid (R02054, EC 3.1.1.32). Catalysed by phospholipase A1: 107919750, 107938619, 107947483, 107947484, 107952205; phospholipase A1: 107909109, 107916452, 107928340, 107937523, 107960271, 121230856.
* 2-Acyl-sn-glycero-3-phosphoethanolamine => sn-Glycero-3-phosphoethanolamine. 2-Acyl-sn-glycero-3-phosphoethanolamine + H2O <=> Fatty acid + sn-Glycero-3-phosphoethanolamine (R03417, EC 3.1.1.5). Catalysed by lysophospholipase II: 107897208, 107901280, 107906476, 107907259, 107907442, 107914846, 107931996, 107937382, 107938811, 107962631, 121217700, 121230815.
* Phosphatidylethanolamine => Phosphatidylserine. Phosphatidylethanolamine + L-Serine <=> Phosphatidylserine + Ethanolamine (R07376, EC 2.7.8.29). Catalysed by phosphatidylserine synthase 2: 107888495, 107931303, 107946209, 121224155.
* CDP-diacylglycerol => Phosphatidylglycerophosphate. CDP-diacylglycerol + sn-Glycerol 3-phosphate <=> CMP + Phosphatidylglycerophosphate (R01801, EC 2.7.8.5). Catalysed by CDP-diacylglycerol---glycerol-3-phosphate 3-phosphatidyltransferase: 107899757, 107920528, 107940809, 107957104.
* Phosphatidylglycerophosphate => Phosphatidylglycerol. Phosphatidylglycerophosphate + H2O <=> Phosphatidylglycerol + Orthophosphate (R02029, EC 3.1.3.27). Catalysed by phosphatidylglycerophosphatase: 107959668, 107959716.
* Phosphatidylglycerol => 1,2-Diacyl-sn-glycerol + 1,2-Diacyl-sn-glycerol. Phosphatidylglycerol + H2O <=> 1,2-Diacyl-sn-glycerol + sn-Glycerol 3-phosphate (R02027, EC 3.1.4.3). Catalysed by phospholipase C: 107912080, 107913558, 107920295, 107924324, 107928748, 107944827, 107950357, 107953170, 107954330, 121219313.
* CDP-diacylglycerol + Phosphatidylglycerol => Cardiolipin. Phosphatidylglycerol + CDP-diacylglycerol <=> Cardiolipin + CMP (R02030, EC 2.7.8.41). Catalysed by cardiolipin synthase (CMP-forming): 107901948, 107961985.
* Monolysocardiolipin => Cardiolipin. Acyl-CoA + Monolysocardiolipin <=> CoA + Cardiolipin (R09037, EC 2.3.1.-). Catalysed by monolysocardiolipin acyltransferase: 107910299; lysocardiolipin and lysophospholipid acyltransferase: 107894195, 107942854, 107943003, 121212239.
* CDP-diacylglycerol => 1-Phosphatidyl-D-myo-inositol. CDP-diacylglycerol + myo-Inositol <=> CMP + 1-Phosphatidyl-D-myo-inositol (R01802, EC 2.7.8.11). Catalysed by CDP-diacylglycerol--inositol 3-phosphatidyltransferase: 107916757, 107922264.
* 1-Acylglycerophosphoinositol => 1-Phosphatidyl-D-myo-inositol. Acyl-CoA + 1-Acylglycerophosphoinositol <=> CoA + 1-Phosphatidyl-D-myo-inositol (R09034, EC 2.3.1.-). Catalysed by lysocardiolipin and lysophospholipid acyltransferase: 107894195, 107942854, 107943003, 121212239; lysophospholipid acyltransferase: 107887135, 107902543, 107910660, 107930863, 107939228, 107960123; lysophosphatidic acid acyltransferase / lysophosphatidylinositol acyltransferase: 107889540, 107891288, 107922390, 121214006, 121220165.
* 1-Acyl-sn-glycero-3-phosphoserine => Phosphatidylserine. Acyl-CoA + 1-Acyl-sn-glycero-3-phosphoserine <=> CoA + Phosphatidylserine (R09035, EC 2.3.1.-). Catalysed by lysophospholipid acyltransferase: 107887135, 107902543, 107910660, 107930863, 107939228, 107960123.
* 1-Acyl-sn-glycero-3-phosphoglycerol => Phosphatidylglycerol. Acyl-CoA + 1-Acyl-sn-glycero-3-phosphoglycerol <=> CoA + Phosphatidylglycerol (R09036, EC 2.3.1.-). Catalysed by lysophosphatidylcholine acyltransferase / lyso-PAF acetyltransferase: 107904945, 107911934, 107916641, 107920970, 107923551, 107938915, 107940102, 107945629, 107957280, 107957568; lysocardiolipin and lysophospholipid acyltransferase: 107894195, 107942854, 107943003, 121212239; lysophospholipid acyltransferase: 107887135, 107902543, 107910660, 107930863, 107939228, 107960123.
* L-Serine => Ethanolamine. L-Serine <=> Ethanolamine + CO2 (R12757, EC 4.1.1.-). Catalysed by serine decarboxylase: 121229631.

## Modules complete in this genome
* Phosphatidylethanolamine (PE) biosynthesis, ethanolamine => PE (M00092)
